Citrate cycle (TCA cycle) in Flavobacterium frigidarium
Subsystem of Flavobacterium_frigidarium_S26_bc22_testmultiplegenomes (TheMEMOLab/SalmonMicrobialGenomeAtlas_SMGA), a genome-scale metabolic model of Flavobacterium frigidarium. It holds 12 reactions and 11 genes.
The model file names no subsystems; reactions are grouped by the subsystem or pathway that their identifiers have in BiGG, VMH, KEGG or MetaCyc, so a group may be only a fragment of its pathway.

- Nicotinamide adenine dinucleotide + L-Malate ⇌ H+ + Nicotinamide adenine dinucleotide - reduced + Oxaloacetate in the cytosol. S malate NAD plus oxidoreductase (EC 1.1.1.299, 1.1.1.37), encoded by Flavobacterium_frigidarium_S26_bc22__testmultiplegenomes.RAST.CDS.2496.
- ATP + Pyruvate + Bicarbonate ⇌ H+ + ADP + Phosphate + Oxaloacetate in the cytosol. Pyruvate carbon dioxide ligase ADP forming (EC 6.4.1.1), encoded by Flavobacterium_frigidarium_S26_bc22__testmultiplegenomes.RAST.CDS.757.
- H2O + Acetyl-CoA + Oxaloacetate → H+ + Coenzyme A + Citrate in the cytosol. acetyl CoA oxaloacetate C acetyltransferase thioester hydrolysing (EC 2.3.3.1, 2.3.3.16, 2.3.3.3), encoded by Flavobacterium_frigidarium_S26_bc22__testmultiplegenomes.RAST.CDS.1093.
- Citrate ⇌ H2O + Cis-Aconitate in the cytosol. citrate hydro lyase cis aconitate forming (EC 4.2.1.3, 4.2.1.4), encoded by Flavobacterium_frigidarium_S26_bc22__testmultiplegenomes.RAST.CDS.2407.
- Isocitrate ⇌ H2O + Cis-Aconitate in the cytosol. isocitrate hydro lyase cis aconitate forming (EC 4.2.1.3), encoded by Flavobacterium_frigidarium_S26_bc22__testmultiplegenomes.RAST.CDS.2407.
- ATP + Coenzyme A + Succinate ⇌ ADP + Phosphate + Succinyl-CoA in the cytosol. Succinate CoA ligase ADP forming (EC 6.2.1.5), encoded by Flavobacterium_frigidarium_S26_bc22__testmultiplegenomes.RAST.CDS.59 and (Flavobacterium_frigidarium_S26_bc22__testmultiplegenomes.RAST.CDS.2513 or Flavobacterium_frigidarium_S26_bc22__testmultiplegenomes.RAST.CDS.293).
- Succinyl-CoA + Dihydrolipoamide ⇌ Coenzyme A + S-Succinyldihydrolipoamide in the cytosol. succinyl CoA enzyme N6 dihydrolipoyllysine S succinyltransferase (EC 2.3.1.61), encoded by Flavobacterium_frigidarium_S26_bc22__testmultiplegenomes.RAST.CDS.1491.
- 3-Carboxy-1-hydroxypropyl-ThPP + Lipoamide ⇌ Thiamine diphosphate + S-Succinyldihydrolipoamide in the cytosol. R03316 (EC 1.2.4.2), encoded by Flavobacterium_frigidarium_S26_bc22__testmultiplegenomes.RAST.CDS.1492.
- H+ + Thiamine diphosphate + 2-Oxoglutarate → CO2 + 3-Carboxy-1-hydroxypropyl-ThPP in the cytosol. R00621 (EC 1.2.4.2), encoded by Flavobacterium_frigidarium_S26_bc22__testmultiplegenomes.RAST.CDS.1492.
- L-Malate ⇌ H2O + Fumarate in the cytosol. S malate hydro lyase fumarate forming (EC 4.2.1.2), encoded by Flavobacterium_frigidarium_S26_bc22__testmultiplegenomes.RAST.CDS.2778.
- Nicotinamide adenine dinucleotide phosphate + Isocitrate ⇌ H+ + Nicotinamide adenine dinucleotide phosphate - reduced + Oxalatosuccinate(3-) in the cytosol. Isocitrate NADP plus oxidoreductase (EC 1.1.1.42), encoded by Flavobacterium_frigidarium_S26_bc22__testmultiplegenomes.RAST.CDS.2526.
- H+ + Oxalatosuccinate(3-) → CO2 + 2-Oxoglutarate in the cytosol. oxalosuccinate carboxy lyase 2 oxoglutarate forming (EC 1.1.1.42, 4.1.1.-), encoded by Flavobacterium_frigidarium_S26_bc22__testmultiplegenomes.RAST.CDS.2526.